EMBL GEMs Streptomyces indicus CGMCC 4 5727: Galactose metabolism
Organism: Streptomyces indicus CGMCC 4 5727
4 reactions and 3 genes.
The model file names no subsystems; reactions are grouped by the subsystem or pathway that their identifiers have in BiGG, VMH, KEGG or MetaCyc, so a group may be only a fragment of its pathway.

1. Galactose 1 phosphate uridylyltransferase (GALT), EC 2.7.7.64
   Alpha-D-Galactose 1-phosphate + H+ + UTP <=> Diphosphate + UDPgalactose  (cytosol)
   Genes: WP_093616179.1

2. Raffinose galactohydrolase (RAFGH), EC 3.2.1.22
   H2O + Raffinose => D-Galactose + Sucrose  (cytosol)
   Genes: WP_093607074.1

3. Beta-glucuronidase (tryptophanyl) (GLCAASE3)
   H2O + Tryptophanyl-beta-D-glucuronide => D-Glucuronate + H+ + L-Tryptophan  (cytosol)
   Genes: WP_093607727.1

4. Glucuronosyltransferase (tryptophanyl) (GLCURT)
   L-Tryptophan + UDP-D-glucuronate <=> UDP + Tryptophanyl-beta-D-glucuronide  (cytosol)

Genes: WP_093616179.1, WP_093607727.1, WP_093607074.1